Organism: Cucumis sativus L.
Source: MapMan bin assignment (PLAZA 5.0)

Genes assigned to this bin (4):
CsaV3_3G001890, CsaV3_6G016880, CsaV3_4G025000, CsaV3_3G014600

MapMan bin: Protein modification > phosphorylation > protein serine/threonine phosphatase superfamily > PPM/PP2C Mn/Mg-dependent phosphatase families > clade C phosphatase
Identifier: 18.4.25.2.3
Parent bin: Protein modification > phosphorylation > protein serine/threonine phosphatase superfamily > PPM/PP2C Mn/Mg-dependent phosphatase families
